Organism: Periophthalmus magnuspinnatus. Proteins placed by automatic annotation (unreviewed entries).

Member: sulfite oxidase (EC 1.8.3.1). Genes: ENSPMGG00000020148.1 (A0A3B4B7K4)
  sulfite + O2 + H2O = sulfate + H2O2 [RHEA:24600]

Pathway: sulfur metabolism (energy metabolism) in Periophthalmus magnuspinnatus.
